L-histidine degradation into L-glutamate in Spirochaeta isovalerica

Class: Amino-acid degradation. Proteins placed by automatic annotation (unreviewed entries).

Sub-pathway: N-formimidoyl-L-glutamate from L-histidine
Step 1 of 3: histidine ammonia-lyase (EC 4.3.1.3). Genes: HNR50_000714 (A0A841R6S5)
  L-histidine = trans-urocanate + NH4(+) [RHEA:21232]
Step 2 of 3: urocanate hydratase (EC 4.2.1.49). Genes: hutU (HNR50_000713, A0A841R7R6)
  4-imidazolone-5-propanoate = trans-urocanate + H2O [RHEA:13101]

Not placed at a step:
Other members. Genes: HNR50_002333 (A0A841RCD2)
